Alanine and Aspartate Metabolism in Clostridiisalibacter paucivorans DSM 22131
Subsystem of EMBL GEMs Clostridiisalibacter paucivorans DSM 22131, a genome-scale metabolic model of Clostridiisalibacter paucivorans DSM 22131. It holds 5 reactions and 7 genes.
The model file names no subsystems; reactions are grouped by the subsystem or pathway that their identifiers have in BiGG, VMH, KEGG or MetaCyc, so a group may be only a fragment of its pathway.

- L-Alanine <=> D-Alanine in the cytosol. Alanine racemase (EC 5.1.1.1), encoded by WP_026894547.1 or WP_026894652.1.
- 2-Oxoglutarate + L-Alanine <=> L-Glutamate + Pyruvate in the cytosol. L-alanine transaminase (EC 2.6.1.2), encoded by WP_026895060.1.
- 2-Oxoglutarate + L-Aspartate <=> L-Glutamate + Oxaloacetate in the cytosol. Aspartate transaminase (EC 2.6.1.1), encoded by WP_026894778.1 or WP_026895060.1 or WP_034602535.1.
- L-Aspartate + ATP + L-Glutamine + H2O => AMP + L-Asparagine + L-Glutamate + H+ + Diphosphate in the cytosol. Asparagine synthase (glutamine-hydrolysing) (EC 6.3.5.4), encoded by WP_026896009.1.
- L-Aspartate + ATP + Ammonium => AMP + L-Asparagine + H+ + Diphosphate in the cytosol. Asparagine synthetase (EC 6.3.1.1), encoded by WP_026894003.1.